Pyridoxal 5'-phosphate salvage in Salinispora tropica CNB-440

Class: Cofactor metabolism. Proteins placed by automatic annotation (unreviewed entries).

Sub-pathway: pyridoxal 5'-phosphate from pyridoxine 5'-phosphate
Step 1 of 1: pyridoxal 5'-phosphate synthase (EC 1.4.3.5). Genes: pdxH (Strop_0424, A4X209)
  pyridoxine 5'-phosphate + O2 = pyridoxal 5'-phosphate + H2O2 [RHEA:15149]
  pyridoxamine 5'-phosphate + O2 + H2O = pyridoxal 5'-phosphate + H2O2 + NH4(+) [RHEA:15817]
